Triacylglycerol biosynthesis in Streptomyces natalensis ATCC 27448

Class: Glycerolipid metabolism. Proteins placed by automatic annotation (unreviewed entries).

Other members. Genes: SNA_11315 (A0A0D7CNR9)
